Organism: Paraburkholderia acidisoli. Proteins placed by automatic annotation (unreviewed entries).

Member: chorismate lyase (EC 4.1.3.40). Genes: ubiC (FAZ98_03920, A0A7Z2JDA4)
  chorismate = 4-hydroxybenzoate + pyruvate [RHEA:16505]
Member: 4-hydroxybenzoate polyprenyltransferase (EC 2.5.1.39). Genes: ubiA (FAZ98_02200, A0A7Z2GFD0)
  all-trans-octaprenyl diphosphate + 4-hydroxybenzoate = 4-hydroxy-3-(all-trans-octaprenyl)benzoate + diphosphate [RHEA:27782]
Member: 2-methoxy-6-polyprenyl-1,4-benzoquinol methylase (EC 2.1.1.201); demethylmenaquinone methyltransferase (EC 2.1.1.163). Genes: ubiE (FAZ98_11720, A0A7Z2GIC5)
  a 2-methoxy-6-(all-trans-polyprenyl)benzene-1,4-diol + S-adenosyl-L-methionine = a 5-methoxy-2-methyl-3-(all-trans-polyprenyl)benzene-1,4-diol + S-adenosyl-L-homocysteine + H(+) [RHEA:28286]
  a 2-demethylmenaquinol + S-adenosyl-L-methionine = a menaquinol + S-adenosyl-L-homocysteine + H(+) [RHEA:42640]
Member: 4-hydroxy-3-polyprenylbenzoate decarboxylase (EC 4.1.1.98). Genes: ubiD (FAZ98_10325, A0A7Z2JE98)
  a 4-hydroxy-3-(all-trans-polyprenyl)benzoate + H(+) = a 2-(all-trans-polyprenyl)phenol + CO2 [RHEA:41680]
Member: 3-demethylubiquinol 3-O-methyltransferase (EC 2.1.1.64); 2-polyprenyl-6-hydroxyphenol methylase (EC 2.1.1.222). Genes: ubiG (FAZ98_09845, A0A7Z2GHY0)
  a 3-demethylubiquinol + S-adenosyl-L-methionine = a ubiquinol + S-adenosyl-L-homocysteine + H(+) [RHEA:44380]
  a 3-(all-trans-polyprenyl)benzene-1,2-diol + S-adenosyl-L-methionine = a 2-methoxy-6-(all-trans-polyprenyl)phenol + S-adenosyl-L-homocysteine + H(+) [RHEA:31411]
Member: 3-demethoxyubiquinol 3-hydroxylase (EC 1.14.99.60). Genes: coq7 (FAZ98_12170, A0A7Z2JGE9)
  a 5-methoxy-2-methyl-3-(all-trans-polyprenyl)benzene-1,4-diol + AH2 + O2 = a 3-demethylubiquinol + A + H2O [RHEA:50908]
Other members. Genes: ubiK (FAZ98_01135, A0A7Z2GEZ9), FAZ98_02050 (A0A7Z2GFB0), ubiB (FAZ98_11705, A0A7Z2GII0), FAZ98_12315 (A0A7Z2GII7), ubiM (FAZ98_32780, A0A7Z2GS19), ubiJ (FAZ98_11710, A0A7Z2JH78)

Pathway: ubiquinone biosynthesis (cofactor biosynthesis) in Paraburkholderia acidisoli.
